Pathway: Amino sugar and nucleotide sugar metabolism - Parasteatoda tepidariorum (common house spider)
KEGG pathway ptep00520
Organism: Parasteatoda tepidariorum (common house spider) (Eukaryotes > Animals > other Arthropods > Chelicerates)
The steps and any description are KEGG's general ones. This genome's genes are matched to them by orthology.
Class: Metabolism > Glycan biosynthesis and metabolism

[UDP-GlcNAc biosynthesis, eukaryotes, Fru-6P => UDP-GlcNAc (module M00892, complete in this genome)]
Step 1: D-Fructose 6-phosphate => D-Glucosamine 6-phosphate. L-Glutamine + D-Fructose 6-phosphate <=> L-Glutamate + D-Glucosamine 6-phosphate (R00768, EC 2.6.1.16). Catalysed by glutamine---fructose-6-phosphate transaminase (isomerizing): 107450521.
Step 2: D-Glucosamine 6-phosphate => N-Acetyl-D-glucosamine 6-phosphate. Acetyl-CoA + D-Glucosamine 6-phosphate <=> CoA + N-Acetyl-D-glucosamine 6-phosphate (R02058, EC 2.3.1.4). Catalysed by glucosamine-phosphate N-acetyltransferase: Gnpnat (107457437).
Step 3: N-Acetyl-D-glucosamine 6-phosphate <=> N-Acetyl-alpha-D-glucosamine 1-phosphate (R08193, EC 5.4.2.3). Catalysed by phosphoacetylglucosamine mutase: nst (107456870).
Step 4: N-Acetyl-alpha-D-glucosamine 1-phosphate => UDP-N-acetyl-alpha-D-glucosamine. UTP + N-Acetyl-alpha-D-glucosamine 1-phosphate <=> Diphosphate + UDP-N-acetyl-alpha-D-glucosamine (R00416, EC 2.7.7.23). Catalysed by UDP-N-acetylglucosamine/UDP-N-acetylgalactosamine diphosphorylase: mmy (107446185).

[UDP-Glc biosynthesis, Glc => UDP-Glc (module M00549, complete in this genome)]
Step 1: alpha-D-Glucose => alpha-D-Glucose 6-phosphate. ATP + alpha-D-Glucose <=> ADP + alpha-D-Glucose 6-phosphate (R01786, EC 2.7.1.1). Catalysed by hexokinase: 107436704, 107436868, 107439181, 107447593, 107450998.
Step 2: alpha-D-Glucose 6-phosphate <=> D-Glucose 1-phosphate. D-Glucose 1-phosphate <=> alpha-D-Glucose 6-phosphate (R00959, EC 5.4.2.2). Catalysed by phosphoglucomutase / phosphopentomutase: Pgm2a (107445219).
Step 3: D-Glucose 1-phosphate <=> UDP-glucose. UTP + D-Glucose 1-phosphate <=> Diphosphate + UDP-glucose (R00289, EC 2.7.7.9). Catalysed by UTP--glucose-1-phosphate uridylyltransferase: UGP (107446318), 107452659.

[GDP-Man biosynthesis, Man => GDP-Man (module M01015, complete in this genome)]
Step 1: D-Mannose => D-Mannose 6-phosphate. ATP + D-Mannose <=> ADP + D-Mannose 6-phosphate (R01326, EC 2.7.1.1). Catalysed by hexokinase: 107436704, 107436868, 107439181, 107447593, 107450998.
Step 2: D-Mannose 6-phosphate <=> D-Mannose 1-phosphate (R01818, EC 5.4.2.8). Catalysed by phosphomannomutase: 107444602, 107444617.
Step 3: D-Mannose 1-phosphate <=> GDP-mannose. GTP + D-Mannose 1-phosphate <=> Diphosphate + GDP-mannose (R00885, EC 2.7.7.13). Catalysed by mannose-1-phosphate guanylyltransferase: Gmppa (107440912), Gmppb (107449741).

[UDP-Gal biosynthesis, Gal => UDP-Gal (module M00554, complete in this genome)]
Step 1: alpha-D-Galactose => alpha-D-Galactose 1-phosphate. ATP + alpha-D-Galactose <=> ADP + alpha-D-Galactose 1-phosphate (R01092, EC 2.7.1.6). Catalysed by galactokinase: 107452728.
Step 2: alpha-D-Galactose 1-phosphate <=> UDP-alpha-D-galactose. UDP-glucose + alpha-D-Galactose 1-phosphate <=> D-Glucose 1-phosphate + UDP-alpha-D-galactose (R00955, EC 2.7.7.12). Catalysed by UDPglucose--hexose-1-phosphate uridylyltransferase: Galt (107448462).

[GDP-L-Fuc biosynthesis, L-Fuc => GDP-L-Fuc (module M01001, complete in this genome)]
Step 1: L-Fucose => L-Fucose 1-phosphate. ATP + L-Fucose <=> ADP + L-Fucose 1-phosphate (R03161, EC 2.7.1.52). Catalysed by fucokinase: 107443266.
Step 2: L-Fucose 1-phosphate <=> GDP-L-fucose. GTP + L-Fucose 1-phosphate <=> Diphosphate + GDP-L-fucose (R01951, EC 2.7.7.30). Catalysed by fucose-1-phosphate guanylyltransferase: 107447390.

[UDP-Xyl/L-Ara biosynthesis, UDP-Glc => UDP-Xyl => UDP-L-Ala (module M00997, partly present)]
Step 1: UDP-glucose => UDP-glucuronate. UDP-glucose + H2O + 2 NAD+ <=> UDP-glucuronate + 2 NADH + 2 H+ (R00286, EC 1.1.1.22). Catalysed by UDPglucose 6-dehydrogenase: sgl (107450015).
Step 2: UDP-glucuronate => UDP-D-xylose. UDP-glucuronate <=> UDP-D-xylose + CO2 (R01384, EC 4.1.1.35). Catalysed by UDP-glucuronate decarboxylase: 107450248.
Step 3: UDP-D-xylose <=> UDP-L-arabinose. Reaction R01473. No gene is listed for this step.

[Further reactions]
  N-Acetyl-alpha-D-galactosamine 1-phosphate <=> UDP-N-acetyl-D-galactosamine. UTP + N-Acetyl-alpha-D-galactosamine 1-phosphate <=> Diphosphate + UDP-N-acetyl-D-galactosamine (R10183, EC 2.7.7.83). Catalysed by UDP-N-acetylglucosamine/UDP-N-acetylgalactosamine diphosphorylase: mmy.
  N-Acetyl-D-glucosamine => N-Acetyl-D-glucosamine 6-phosphate. ATP + N-Acetyl-D-glucosamine <=> ADP + N-Acetyl-D-glucosamine 6-phosphate (R01201, EC 2.7.1.59). Catalysed by N-acetylglucosamine kinase: Nagk (107442405).
  D-Fructose 6-phosphate <=> D-Mannose 6-phosphate. D-Mannose 6-phosphate <=> D-Fructose 6-phosphate (R00772, EC 5.3.1.8). Catalysed by mannose-6-phosphate isomerase: Mpi (107453041).
  UDP-glucose <=> UDP-alpha-D-galactose (R00291, EC 5.1.3.2). Catalysed by UDP-glucose 4-epimerase: Gale (107451283), 107456512.
  D-Glucosamine 6-phosphate => D-Fructose 6-phosphate. D-Glucosamine 6-phosphate + H2O <=> D-Fructose 6-phosphate + Ammonia (R00765, EC 3.5.99.6). Catalysed by glucosamine-6-phosphate deaminase: Oscillin (107454061).
  UDP-N-acetyl-alpha-D-glucosamine => Chitin. UDP-N-acetyl-alpha-D-glucosamine + Chitin <=> UDP + Chitin (R02335, EC 2.4.1.16). Catalysed by chitin synthase: 107443595, 107451385.
  Chitin => N-Acetyl-D-glucosamine. Chitin + H2O <=> N-Acetyl-D-glucosamine + Chitin (R01206, EC 3.2.1.14). Catalysed by chitinase: 107438963, 107444467, 107444627, 107445173, 107446395, 107447800, Cht7 (107450689), 107453635.
  N-Acetyl-D-glucosamine 6-phosphate => D-Glucosamine 6-phosphate. N-Acetyl-D-glucosamine 6-phosphate + H2O <=> D-Glucosamine 6-phosphate + Acetate (R02059, EC 3.5.1.25). Catalysed by N-acetylglucosamine-6-phosphate deacetylase: 107455729.
  D-Glucosamine => D-Glucosamine 6-phosphate. ATP + D-Glucosamine <=> ADP + D-Glucosamine 6-phosphate (R01961, EC 2.7.1.1). Catalysed by hexokinase: 107436704, 107436868, 107439181, 107447593, 107450998.
  Chitin => Chitobiose. Chitin + H2O <=> Chitobiose + Chitin (R02334, EC 3.2.1.14). Catalysed by chitinase: 107438963, 107444467, 107444627, 107445173, 107446395, 107447800, Cht7, 107453635.
  Chitobiose => N-Acetyl-D-glucosamine. Chitobiose + H2O <=> 2 N-Acetyl-D-glucosamine (R00022, EC 3.2.1.52). Catalysed by hexosaminidase: 107442242, 107457439.
  alpha-D-Glucose 6-phosphate <=> beta-D-Fructose 6-phosphate (R02740, EC 5.3.1.9). Catalysed by glucose-6-phosphate isomerase: Pgi (107457122).
  alpha-D-Glucose 6-phosphate <=> D-Fructose 6-phosphate (R13199, EC 5.3.1.9). Catalysed by glucose-6-phosphate isomerase: Pgi.
  D-Fructose => D-Fructose 6-phosphate. ATP + D-Fructose <=> ADP + D-Fructose 6-phosphate (R00760, EC 2.7.1.1). Catalysed by hexokinase: 107436704, 107436868, 107439181, 107447593, 107450998.
  N-Acetyl-D-galactosamine => N-Acetyl-alpha-D-galactosamine 1-phosphate. N-Acetyl-D-galactosamine + ATP <=> N-Acetyl-alpha-D-galactosamine 1-phosphate + ADP (R08967, EC 2.7.1.157). Catalysed by N-acetylgalactosamine kinase: Galk (107440195).

[Compounds on the reference map, across all species]
UDP-glucose; D-Glucose; UDP-N-acetyl-alpha-D-glucosamine; UDP-alpha-D-galactose; D-Fructose 6-phosphate; D-Fructose; GDP-mannose; D-Glucose 1-phosphate; N-Acetyl-D-glucosamine; D-Mannose; UDP-glucuronate; D-Xylose; UDP-D-xylose; D-Glucuronate; UDP-N-acetyl-D-galactosamine; D-Arabinose; L-Arabinose; alpha-D-Glucose; D-Mannose 6-phosphate; GDP-L-fucose; D-Glucosamine; D-Galacturonate; D-Glucosamine 6-phosphate; N-Acetyl-D-glucosamine 6-phosphate; GDP-glucose; alpha-D-Galactose 1-phosphate; Chitin; ADP-glucose; CDP-glucose; UDP-D-galacturonate; D-Mannose 1-phosphate; N-Acetyl-D-mannosamine; alpha-D-Glucose 6-phosphate; Pectin; Chitosan; dTDP-glucose; UDP-L-arabinose; GDP-D-mannuronate; alpha-D-Galactose; L-Fucose; UDP-N-acetylmuramate; N-Acetyl-D-galactosamine; UDP-N-acetyl-D-mannosamine; UDP-apiose; Chitobiose; D-Galactosamine; GDP-L-galactose; 1,4-beta-D-Xylan; Arabinan; N-Acetylmuramate; L-Fucose 1-phosphate; UDP-alpha-D-galactofuranose; alpha-D-Xylose 1-phosphate; beta-L-Arabinose 1-phosphate; 1-Phospho-alpha-D-galacturonate; N-Acetyl-D-mannosamine 6-phosphate; N-Acetyl-alpha-D-glucosamine 1-phosphate; UDP-N-acetyl-3-(1-carboxyvinyl)-D-glucosamine; D-Glucuronate 1-phosphate; D-Glucosaminide; alpha-D-Glucosamine 1-phosphate; N-Acetyl-D-galactosamine 6-phosphate; D-Galactosamine 6-phosphate; UDP-6-sulfoquinovose; GDP-L-gulose; alpha-D-Arabinopyranose 1-phosphate; N-Acetylmuramic acid 6-phosphate; GDP-D-arabinopyranose; N-Acetyl-alpha-D-galactosamine 1-phosphate; UDP-L-arabinofuranose; 1,6-Anhydro-N-acetyl-beta-muramate; N-Acetylmuramic acid alpha-1-phosphate; alpha-D-Galactosamine 1-phosphate

[Modules complete in this genome]
  UDP-Glc biosynthesis, Glc => UDP-Glc (M00549)
  UDP-Gal biosynthesis, Gal => UDP-Gal (M00554)
  UDP-GlcNAc biosynthesis, eukaryotes, Fru-6P => UDP-GlcNAc (M00892)
  UDP-GlcNAc biosynthesis, GlcNAc => UDP-GlcNAc (M01003)
  GDP-Man biosynthesis, Man => GDP-Man (M01015)
  GDP-L-Fuc biosynthesis, L-Fuc => GDP-L-Fuc (M01001)
  GDP-Man biosynthesis, Fru-6P => GDP-Man (M01000)

[Related pathways]
  Glycolysis / Gluconeogenesis; Pentose and glucuronate interconversions; Fructose and mannose metabolism; Galactose metabolism; Ascorbate and aldarate metabolism; Starch and sucrose metabolism; N-Glycan biosynthesis; Biosynthesis of various nucleotide sugars
